Glycerophospholipid metabolism in Bacillus alkalinitrilicus DSM 22532
Subsystem of EMBL GEMs Bacillus alkalinitrilicus DSM 22532, a genome-scale metabolic model of Bacillus alkalinitrilicus DSM 22532. It holds 77 reactions and 13 genes.
The model file names no subsystems; reactions are grouped by the subsystem or pathway that their identifiers have in BiGG, VMH, KEGG or MetaCyc, so a group may be only a fragment of its pathway.

1. 2-acyl-glycerophospho-ethanolamine acyltransferase (n-C14:1)
   2-Acyl-sn-glycero-3-phosphoethanolamine (n-C14:1) + ATP + Tetradecenoate (n-C14:1) => AMP + Phosphatidylethanolamine (ditetradec-7-enoyl, n-C14:1) + Diphosphate  (cytosol)
   Genes: WP_078427065.1 or WP_078428256.1

2. 2-acyl-glycerophospho-glycerol acyltransferase (n-C14:1)
   2-Acyl-sn-glycero-3-phosphoglycerol (n-C14:1) + ATP + Tetradecenoate (n-C14:1) => AMP + Phosphatidylglycerol (ditetradec-7-enoyl, n-C14:1) + Diphosphate  (cytosol)
   Genes: WP_078427065.1 or WP_078428256.1

3. Diacylglycerol kinase (n-C14:1)
   1,2-Diacyl-sn-glycerol (ditetradec-7-enoyl, n-C14:1) + ATP => ADP + H+ + 1,2-ditetradec-7-enoyl-sn-glycerol 3-phosphate  (cytosol)

4. Diacylglycerol kinase (n-C16:0), EC 2.7.1.107
   1,2-Diacyl-sn-glycerol (dihexadecanoyl, n-C16:0) + ATP => ADP + H+ + 1,2-dihexadecanoyl-sn-glycerol 3-phosphate  (cytosol)

5. CDP-diacylglycerol synthetase (n-C16:0), EC 2.7.7.41
   CTP + H+ + 1,2-dihexadecanoyl-sn-glycerol 3-phosphate => CDP-1,2-dihexadecanoylglycerol + Diphosphate  (cytosol)
   Genes: WP_078430136.1

6. Phosphatidylserine syntase (n-C16:0), EC 2.7.8.8
   CDP-1,2-dihexadecanoylglycerol + L-Serine => CMP + H+ + Phosphatidylserine (dihexadecanoyl, n-C16:0)  (cytosol)
   Genes: WP_078427185.1 or WP_078428880.1

7. Phosphatidylserine decarboxylase (n-C16:0), EC 4.1.1.65
   H+ + Phosphatidylserine (dihexadecanoyl, n-C16:0) => CO2 + Phosphatidylethanolamine (dihexadecanoyl, n-C16:0)  (cytosol)

8. Diacylglycerol kinase (n-C18:0)
   1,2-Diacyl-sn-glycerol (dioctadecanoyl, n-C18:0) + ATP => ADP + H+ + 1,2-dioctadecanoyl-sn-glycerol 3-phosphate  (cytosol)

9. CDP-diacylglycerol synthetase (n-C18:0), EC 2.7.7.41
   CTP + H+ + 1,2-dioctadecanoyl-sn-glycerol 3-phosphate => CDP-1,2-dioctadecanoylglycerol + Diphosphate  (cytosol)
   Genes: WP_078430136.1

10. Phosphatidylserine syntase (n-C18:0), EC 2.7.8.8
   CDP-1,2-dioctadecanoylglycerol + L-Serine => CMP + H+ + Phosphatidylserine (dioctadecanoyl, n-C18:0)  (cytosol)
   Genes: WP_078427185.1 or WP_078428880.1

11. Phosphatidylserine decarboxylase (n-C18:0), EC 4.1.1.65
   H+ + Phosphatidylserine (dioctadecanoyl, n-C18:0) => CO2 + Phosphatidylethanolamine (dioctadecanoyl, n-C18:0)  (cytosol)

12. Lysophospholipase L2 (2-acylglycerophosphotidate, n-C12:0), EC 3.1.1.5
   2-dodecanoyl-sn-glycerol 3-phosphate + H2O => Dodecanoate (n-C12:0) + Glycerol 3-phosphate + 2 H+  (cytosol)

13. 2-acyl-glycerophospho-glycerol acyltransferase (n-C12:0)
   2-Acyl-sn-glycero-3-phosphoglycerol (n-C12:0) + ATP + Dodecanoate (n-C12:0) => AMP + Phosphatidylglycerol (didodecanoyl, n-C12:0) + Diphosphate  (cytosol)
   Genes: WP_078427065.1 or WP_078428256.1

14. Glycerol-3-phosphate acyltransferase (C12:0), EC 2.3.1.15
   Dodecanoyl-ACP (n-C12:0ACP) + Glycerol 3-phosphate => 1-dodecanoyl-sn-glycerol 3-phosphate + Acyl carrier protein  (cytosol)
   Genes: WP_078430692.1

15. 1-tetradecanoyl-sn-glycerol 3-phosphate O-acyltransferase (n-C12:0), EC 2.3.1.51
   1-dodecanoyl-sn-glycerol 3-phosphate + Dodecanoyl-ACP (n-C12:0ACP) => Acyl carrier protein + 1,2-didodecanoyl-sn-glycerol 3-phosphate  (cytosol)

16. CDP-diacylglycerol synthetase (n-C12:0), EC 2.7.7.41
   CTP + H+ + 1,2-didodecanoyl-sn-glycerol 3-phosphate => CDP-1,2-didodecanoylglycerol + Diphosphate  (cytosol)
   Genes: WP_078430136.1

17. Phosphatidylserine syntase (n-C12:0), EC 2.7.8.8
   CDP-1,2-didodecanoylglycerol + L-Serine => CMP + H+ + Phosphatidylserine (didodecanoyl, n-C12:0)  (cytosol)
   Genes: WP_078427185.1 or WP_078428880.1

18. Phosphatidylserine decarboxylase (n-C12:0), EC 4.1.1.65
   H+ + Phosphatidylserine (didodecanoyl, n-C12:0) => CO2 + Phosphatidylethanolamine (didodecanoyl, n-C12:0)  (cytosol)

19. Glycerol-3-phosphate acyltransferase (C14:0), EC 2.3.1.15
   Glycerol 3-phosphate + Myristoyl-ACP (n-C14:0ACP) => 1-tetradecanoyl-sn-glycerol 3-phosphate + Acyl carrier protein  (cytosol)
   Genes: WP_078430692.1

20. 1-tetradecanoyl-sn-glycerol 3-phosphate O-acyltransferase (n-C14:0), EC 2.3.1.51
   1-tetradecanoyl-sn-glycerol 3-phosphate + Myristoyl-ACP (n-C14:0ACP) => Acyl carrier protein + 1,2-ditetradecanoyl-sn-glycerol 3-phosphate  (cytosol)

21. CDP-diacylglycerol synthetase (n-C14:0), EC 2.7.7.41
   CTP + H+ + 1,2-ditetradecanoyl-sn-glycerol 3-phosphate => CDP-1,2-ditetradecanoylglycerol + Diphosphate  (cytosol)
   Genes: WP_078430136.1

22. CDP-Diacylglycerol pyrophostatase (n-C14:0), EC 3.6.1.26
   CDP-1,2-ditetradecanoylglycerol + H2O => CMP + 2 H+ + 1,2-ditetradecanoyl-sn-glycerol 3-phosphate  (cytosol)

23. Glycerol-3-phosphate acyltransferase (C16:0), EC 2.3.1.15
   Glycerol 3-phosphate + Palmitoyl-ACP (n-C16:0ACP) => 1-hexadecanoyl-sn-glycerol 3-phosphate + Acyl carrier protein  (cytosol)
   Genes: WP_075384781.1 or WP_078430692.1

24. 1-hexadecanoyl-sn-glycerol 3-phosphate O-acyltransferase (n-C16:0), EC 2.3.1.51
   1-hexadecanoyl-sn-glycerol 3-phosphate + Palmitoyl-ACP (n-C16:0ACP) => Acyl carrier protein + 1,2-dihexadecanoyl-sn-glycerol 3-phosphate  (cytosol)
   Genes: WP_078428506.1

25. Glycerol-3-phosphate acyltransferase (C16:1), EC 2.3.1.15
   Glycerol 3-phosphate + Cis-hexadec-9-enoyl-[acyl-carrier protein] (n-C16:1) => 1-hexadec-9-enoyl-sn-glycerol 3-phosphate + Acyl carrier protein  (cytosol)
   Genes: WP_075384781.1 or WP_078430692.1

26. 1-hexadec-7-enoyl-sn-glycerol 3-phosphate O-acyltransferase (n-C16:1), EC 2.3.1.51
   1-hexadec-9-enoyl-sn-glycerol 3-phosphate + Cis-hexadec-9-enoyl-[acyl-carrier protein] (n-C16:1) => Acyl carrier protein + 1,2-dihexadec-9-enoyl-sn-glycerol 3-phosphate  (cytosol)
   Genes: WP_078428506.1

27. CDP-diacylglycerol synthetase (n-C16:1), EC 2.7.7.41
   CTP + H+ + 1,2-dihexadec-9-enoyl-sn-glycerol 3-phosphate => CDP-1,2-dihexadec-9-enoylglycerol + Diphosphate  (cytosol)
   Genes: WP_078430136.1

28. CDP-Diacylglycerol pyrophostatase (n-C16:1), EC 3.6.1.26
   CDP-1,2-dihexadec-9-enoylglycerol + H2O => CMP + 2 H+ + 1,2-dihexadec-9-enoyl-sn-glycerol 3-phosphate  (cytosol)

29. Glycerol-3-phosphate acyltransferase (C18:0), EC 2.3.1.15
   Glycerol 3-phosphate + Octadecanoyl-ACP (n-C18:0ACP) => 1-octadecanoyl-sn-glycerol 3-phosphate + Acyl carrier protein  (cytosol)
   Genes: WP_075384781.1 or WP_078430692.1

30. 1-octadecanoyl-sn-glycerol 3-phosphate O-acyltransferase (n-C18:0), EC 2.3.1.51
   1-octadecanoyl-sn-glycerol 3-phosphate + Octadecanoyl-ACP (n-C18:0ACP) => Acyl carrier protein + 1,2-dioctadecanoyl-sn-glycerol 3-phosphate  (cytosol)
   Genes: WP_078428506.1

31. Glycerol-3-phosphate acyltransferase (C18:1), EC 2.3.1.15
   Glycerol 3-phosphate + Cis-octadec-11-enoyl-[acyl-carrier protein] (n-C18:1) => 1-octadec-11-enoyl-sn-glycerol 3-phosphate + Acyl carrier protein  (cytosol)
   Genes: WP_075384781.1 or WP_078430692.1

32. 1-octadec-7-enoyl-sn-glycerol 3-phosphate O-acyltransferase (n-C18:1), EC 2.3.1.51
   1-octadec-11-enoyl-sn-glycerol 3-phosphate + Cis-octadec-11-enoyl-[acyl-carrier protein] (n-C18:1) => Acyl carrier protein + 1,2-dioctadec-11-enoyl-sn-glycerol 3-phosphate  (cytosol)
   Genes: WP_078428506.1

33. CDP-diacylglycerol synthetase (n-C18:1), EC 2.7.7.41
   CTP + H+ + 1,2-dioctadec-11-enoyl-sn-glycerol 3-phosphate => CDP-1,2-dioctadec-11-enoylglycerol + Diphosphate  (cytosol)
   Genes: WP_078430136.1

34. Phosphatidylglycerol synthase (n-C18:1), EC 2.7.8.5
   CDP-1,2-dioctadec-11-enoylglycerol + Glycerol 3-phosphate => CMP + H+ + Phosphatidylglycerophosphate (dioctadec-11-enoyl, n-C18:1)  (cytosol)

35. Glycerol-3-phosphate dehydrogenase (NAD), EC 1.1.1.94
   Glycerol 3-phosphate + NAD+ <=> Dihydroxyacetone phosphate + H+ + NADH  (cytosol)
   Genes: WP_078428378.1 or WP_078428504.1

36. Glycerol 3 phosphate dehydrogenase  menaquinone 7
   Glycerol 3-phosphate + Menaquinone 7 => Dihydroxyacetone phosphate + Menaquinol 7  (cytosol)
   Genes: WP_078427234.1

37. Lysophospholipase L2 (2-acylglycerophosphotidate, n-C14:0), EC 3.1.1.5
   2-tetradecanoyl-sn-glycerol 3-phosphate + H2O => Glycerol 3-phosphate + 2 H+ + Tetradecanoate (n-C14:0)  (cytosol)

38. 2-acyl-glycerophospho-ethanolamine acyltransferase (n-C14:0)
   2-Acyl-sn-glycero-3-phosphoethanolamine (n-C14:0) + ATP + Tetradecanoate (n-C14:0) => AMP + Phosphatidylethanolamine (ditetradecanoyl, n-C14:0) + Diphosphate  (cytosol)
   Genes: WP_078427065.1 or WP_078428256.1

39. 2-acyl-glycerophospho-glycerol acyltransferase (n-C14:0)
   2-Acyl-sn-glycero-3-phosphoglycerol (n-C14:0) + ATP + Tetradecanoate (n-C14:0) => AMP + Phosphatidylglycerol (ditetradecanoyl, n-C14:0) + Diphosphate  (cytosol)
   Genes: WP_078427065.1 or WP_078428256.1

40. Lysophospholipase L2 (2-acylglycerophosphotidate, n-C16:1)
   2-hexadec-9-enoyl-sn-glycerol 3-phosphate + H2O => Glycerol 3-phosphate + 2 H+ + Hexadecenoate (n-C16:1)  (cytosol)

41. 2-acyl-glycerophospho-ethanolamine acyltransferase (n-C16:1)
   2-Acyl-sn-glycero-3-phosphoethanolamine (n-C16:1) + ATP + Hexadecenoate (n-C16:1) => AMP + Phosphatidylethanolamine (dihexadec-9enoyl, n-C16:1) + Diphosphate  (cytosol)
   Genes: WP_078427065.1 or WP_078428256.1

42. 2-acyl-glycerophospho-glycerol acyltransferase (n-C16:1)
   2-Acyl-sn-glycero-3-phosphoglycerol (n-C16:1) + ATP + Hexadecenoate (n-C16:1) => AMP + Phosphatidylglycerol (dihexadec-9-enoyl, n-C16:1) + Diphosphate  (cytosol)
   Genes: WP_078427065.1 or WP_078428256.1

43. Lysophospholipase L2 (2-acylglycerophosphotidate, n-C18:1)
   2-octadec-11-enoyl-sn-glycerol 3-phosphate + H2O => Glycerol 3-phosphate + 2 H+ + Octadecenoate (n-C18:1)  (cytosol)

44. 2-acyl-glycerophospho-ethanolamine acyltransferase (n-C18:1)
   2-Acyl-sn-glycero-3-phosphoethanolamine (n-C18:1) + ATP + Octadecenoate (n-C18:1) => AMP + Phosphatidylethanolamine (dioctadec-11-enoyl, n-C18:1) + Diphosphate  (cytosol)
   Genes: WP_078427065.1 or WP_078428256.1

45. 2-acyl-glycerophospho-glycerol acyltransferase (n-C18:1)
   2-Acyl-sn-glycero-3-phosphoglycerol (n-C18:1) + ATP + Octadecenoate (n-C18:1) => AMP + Phosphatidylglycerol (dioctadec-11-enoyl, n-C18:1) + Diphosphate  (cytosol)
   Genes: WP_078427065.1 or WP_078428256.1

46. Lysophospholipase L2 (2-acylglycerophosphoethanolamine, n-C12:0)
   2-Acyl-sn-glycero-3-phosphoethanolamine (n-C12:0) + H2O => Dodecanoate (n-C12:0) + Sn-Glycero-3-phosphoethanolamine + H+  (cytosol)

47. Glycerophosphodiester phosphodiesterase (Glycerophosphoethanolamine), EC 3.1.4.46
   Sn-Glycero-3-phosphoethanolamine + H2O => Ethanolamine + Glycerol 3-phosphate + H+  (cytosol)
   Genes: WP_078429057.1

48. Lysophospholipase L2 (2-acylglycerophosphoethanolamine, n-C16:0), EC 3.1.1.5
   2-Acyl-sn-glycero-3-phosphoethanolamine (n-C16:0) + H2O => Sn-Glycero-3-phosphoethanolamine + H+ + Hexadecanoate (n-C16:0)  (cytosol)
   Genes: WP_078430074.1

49. 2-acyl-glycerophospho-ethanolamine acyltransferase (n-C16:0), EC 2.3.1.40
   2-Acyl-sn-glycero-3-phosphoethanolamine (n-C16:0) + ATP + Hexadecanoate (n-C16:0) => AMP + Phosphatidylethanolamine (dihexadecanoyl, n-C16:0) + Diphosphate  (cytosol)
   Genes: WP_078427065.1 or WP_078428256.1

50. 2-acyl-glycerophospho-glycerol acyltransferase (n-C16:0)
   2-Acyl-sn-glycero-3-phosphoglycerol (n-C16:0) + ATP + Hexadecanoate (n-C16:0) => AMP + Phosphatidylglycerol (dihexadecanoyl, n-C16:0) + Diphosphate  (cytosol)
   Genes: WP_078427065.1 or WP_078428256.1

51. Lysophospholipase L2 (2-acylglycerophosphoethanolamine, n-C18:0), EC 3.1.1.5
   2-Acyl-sn-glycero-3-phosphoethanolamine (n-C18:0) + H2O => Sn-Glycero-3-phosphoethanolamine + H+ + Octadecanoate (n-C18:0)  (cytosol)
   Genes: WP_078430074.1

52. 2-acyl-glycerophospho-ethanolamine acyltransferase (n-C18:0), EC 2.3.1.40
   2-Acyl-sn-glycero-3-phosphoethanolamine (n-C18:0) + ATP + Octadecanoate (n-C18:0) => AMP + Phosphatidylethanolamine (dioctadecanoyl, n-C18:0) + Diphosphate  (cytosol)
   Genes: WP_078427065.1 or WP_078428256.1

53. 2-acyl-glycerophospho-glycerol acyltransferase (n-C18:0)
   2-Acyl-sn-glycero-3-phosphoglycerol (n-C18:0) + ATP + Octadecanoate (n-C18:0) => AMP + Phosphatidylglycerol (dioctadecanoyl, n-C18:0) + Diphosphate  (cytosol)
   Genes: WP_078427065.1 or WP_078428256.1

54. Lysophospholipase L2 (2-acylglycerophosphoglycerol, n-C18:1)
   2-Acyl-sn-glycero-3-phosphoglycerol (n-C18:1) + H2O => Glycerophosphoglycerol + H+ + Octadecenoate (n-C18:1)  (cytosol)

55. Glycerophosphodiester phosphodiesterase (Glycerophosphoglycerol), EC 3.1.4.46
   Glycerophosphoglycerol + H2O => Glycerol + Glycerol 3-phosphate + H+  (cytosol)
   Genes: WP_078429057.1

56. Phosphatidate phosphatase (periplasmic, n-C14:1)
   H2O + 1,2-ditetradec-7-enoyl-sn-glycerol 3-phosphate => 1,2-Diacyl-sn-glycerol (ditetradec-7-enoyl, n-C14:1) + Phosphate  (periplasm)

57. Phosphatidate phosphatase (periplasmic, n-C16:0), EC 3.1.3.4
   H2O + 1,2-dihexadecanoyl-sn-glycerol 3-phosphate => 1,2-Diacyl-sn-glycerol (dihexadecanoyl, n-C16:0) + Phosphate  (periplasm)

58. Phosphatidate phosphatase (periplasmic, n-C18:0)
   H2O + 1,2-dioctadecanoyl-sn-glycerol 3-phosphate => 1,2-Diacyl-sn-glycerol (dioctadecanoyl, n-C18:0) + Phosphate  (periplasm)

59. Phosphatidylglycerol phosphate phosphatase (periplasm, n-C18:1), EC 3.1.3.27
   H2O + Phosphatidylglycerophosphate (dioctadec-11-enoyl, n-C18:1) => Phosphatidylglycerol (dioctadec-11-enoyl, n-C18:1) + Phosphate  (periplasm)

60. Phospholipase A1 (phosphatidylglycerol, n-C18:1) (periplasm)
   H2O + Phosphatidylglycerol (dioctadec-11-enoyl, n-C18:1) => 2-Acyl-sn-glycero-3-phosphoglycerol (n-C18:1) + H+ + Octadecenoate (n-C18:1)  (periplasm)

61. Phospholipase A1 (phosphatidate, n-C12:0) (periplasm), EC 3.1.1.32
   H2O + 1,2-didodecanoyl-sn-glycerol 3-phosphate => 2-dodecanoyl-sn-glycerol 3-phosphate + Dodecanoate (n-C12:0)  (periplasm)

62. Phospholipase A1 (phosphatidate, n-C14:0) (periplasm), EC 3.1.1.32
   H2O + 1,2-ditetradecanoyl-sn-glycerol 3-phosphate => 2-tetradecanoyl-sn-glycerol 3-phosphate + Tetradecanoate (n-C14:0)  (periplasm)

63. Phospholipase A1 (phosphatidate, n-C16:1) (periplasm)
   H2O + 1,2-dihexadec-9-enoyl-sn-glycerol 3-phosphate => 2-hexadec-9-enoyl-sn-glycerol 3-phosphate + Hexadecenoate (n-C16:1)  (periplasm)

64. Phospholipase A1 (phosphatidate, n-C18:1) (periplasm)
   H2O + 1,2-dioctadec-11-enoyl-sn-glycerol 3-phosphate => 2-octadec-11-enoyl-sn-glycerol 3-phosphate + Octadecenoate (n-C18:1)  (periplasm)

65. Phospholipase A1 (phosphatidylethanolamine, n-C12:0) (periplasm)
   H2O + Phosphatidylethanolamine (didodecanoyl, n-C12:0) => 2-Acyl-sn-glycero-3-phosphoethanolamine (n-C12:0) + Dodecanoate (n-C12:0) + H+  (periplasm)

66. Phospholipase A1 (phosphatidylethanolamine, n-C14:0) (periplasm)
   H2O + Phosphatidylethanolamine (ditetradecanoyl, n-C14:0) => 2-Acyl-sn-glycero-3-phosphoethanolamine (n-C14:0) + H+ + Tetradecanoate (n-C14:0)  (periplasm)

67. Phospholipase A1 (phosphatidylethanolamine, n-C14:1) (periplasm)
   H2O + Phosphatidylethanolamine (ditetradec-7-enoyl, n-C14:1) => 2-Acyl-sn-glycero-3-phosphoethanolamine (n-C14:1) + H+ + Tetradecenoate (n-C14:1)  (periplasm)

68. Phospholipase A1 (phosphatidylethanolamine, n-C16:0) (periplasm), EC 3.1.1.32
   H2O + Phosphatidylethanolamine (dihexadecanoyl, n-C16:0) => 2-Acyl-sn-glycero-3-phosphoethanolamine (n-C16:0) + H+ + Hexadecanoate (n-C16:0)  (periplasm)

69. Phospholipase A1 (phosphatidylethanolamine, n-C16:1) (periplasm)
   H2O + Phosphatidylethanolamine (dihexadec-9enoyl, n-C16:1) => 2-Acyl-sn-glycero-3-phosphoethanolamine (n-C16:1) + H+ + Hexadecenoate (n-C16:1)  (periplasm)

70. Phospholipase A1 (phosphatidylethanolamine, n-C18:0) (periplasm), EC 3.1.1.32
   H2O + Phosphatidylethanolamine (dioctadecanoyl, n-C18:0) => 2-Acyl-sn-glycero-3-phosphoethanolamine (n-C18:0) + H+ + Octadecanoate (n-C18:0)  (periplasm)

71. Phospholipase A1 (phosphatidylethanolamine, n-C18:1) (periplasm)
   H2O + Phosphatidylethanolamine (dioctadec-11-enoyl, n-C18:1) => 2-Acyl-sn-glycero-3-phosphoethanolamine (n-C18:1) + H+ + Octadecenoate (n-C18:1)  (periplasm)

72. Phospholipase A1 (phosphatidylglycerol, n-C12:0) (periplasm)
   H2O + Phosphatidylglycerol (didodecanoyl, n-C12:0) => 2-Acyl-sn-glycero-3-phosphoglycerol (n-C12:0) + Dodecanoate (n-C12:0) + H+  (periplasm)

73. Phospholipase A1 (phosphatidylglycerol, n-C14:0) (periplasm)
   H2O + Phosphatidylglycerol (ditetradecanoyl, n-C14:0) => 2-Acyl-sn-glycero-3-phosphoglycerol (n-C14:0) + H+ + Tetradecanoate (n-C14:0)  (periplasm)

74. Phospholipase A1 (phosphatidylglycerol, n-C14:1) (periplasm)
   H2O + Phosphatidylglycerol (ditetradec-7-enoyl, n-C14:1) => 2-Acyl-sn-glycero-3-phosphoglycerol (n-C14:1) + H+ + Tetradecenoate (n-C14:1)  (periplasm)

75. Phospholipase A1 (phosphatidylglycerol, n-C16:0) (periplasm)
   H2O + Phosphatidylglycerol (dihexadecanoyl, n-C16:0) => 2-Acyl-sn-glycero-3-phosphoglycerol (n-C16:0) + H+ + Hexadecanoate (n-C16:0)  (periplasm)

76. Phospholipase A1 (phosphatidylglycerol, n-C16:1) (periplasm)
   H2O + Phosphatidylglycerol (dihexadec-9-enoyl, n-C16:1) => 2-Acyl-sn-glycero-3-phosphoglycerol (n-C16:1) + H+ + Hexadecenoate (n-C16:1)  (periplasm)

77. Phospholipase A1 (phosphatidylglycerol, n-C18:0) (periplasm)
   H2O + Phosphatidylglycerol (dioctadecanoyl, n-C18:0) => 2-Acyl-sn-glycero-3-phosphoglycerol (n-C18:0) + H+ + Octadecanoate (n-C18:0)  (periplasm)